Organism: Tarenaya hassleriana
Source: MapMan bin assignment (PLAZA 5.0)

Genes assigned to this bin (2):
- THA.LOC104799499
- THA.LOC104810850

MapMan bin: Multi-process regulation > SnRK1-kinase regulatory system > SnRK1-activating protein kinase (GRIK)
Identifier: 27.3.2
Parent bin: Multi-process regulation > SnRK1-kinase regulatory system
